Clusters of the STRING functional association network
Organism: Puccinia coronata
Each line gives the genes, then the name.

PCANC_24063 (MI domain-containing protein); PCANC_20058 (Uncharacterized protein); PCANC_23539 (Uncharacterized protein); PCANC_16580 (Polyadenylate-binding protein); PCANC_08781 (Uncharacterized protein); PCANC_01681 (Uncharacterized protein); PCANC_01169 (Uncharacterized protein) -> Activation of the mRNA upon binding of the cap-binding complex and eIFs, and subsequent binding to 43S, and RNA helicase, DEAD-box type, Q motif
PCANC_19203 (Uncharacterized protein); PCANC_13328 (RRM domain-containing protein); PCANC_22397 (Uncharacterized protein); PCANC_25833 (DPBB_1 domain-containing protein); PCANC_22669 (Uncharacterized protein); PCANC_18055 (Uncharacterized protein); PCANC_16433 (Uncharacterized protein) -> Mixed, incl. RNA 7-methylguanosine cap binding, and RNA recognition motif. (a.k.a. RRM, RBD, or RNP domain)
PCANC_11792 (eIF2B_5 domain-containing protein); PCANC_15422 (Uncharacterized protein); PCANC_05398 (Uncharacterized protein); PCANC_20980 (Uncharacterized protein); PCANC_20115 (W2 domain-containing protein); PCANC_11004 (eIF2B_5 domain-containing protein); PCANC_13193 (Aha1_N domain-containing protein); PCANC_09565 (Tr-type G domain-containing protein); PCANC_23859 (S1 motif domain-containing protein); PCANC_03649 (Uncharacterized protein); PCANC_07050 (Uncharacterized protein) -> Recycling of eIF2:GDP
PCANC_20980 (Uncharacterized protein); PCANC_20115 (W2 domain-containing protein); PCANC_11004 (eIF2B_5 domain-containing protein); PCANC_13193 (Aha1_N domain-containing protein); PCANC_09565 (Tr-type G domain-containing protein); PCANC_23859 (S1 motif domain-containing protein) -> Recycling of eIF2:GDP
PCANC_26663 (Uncharacterized protein); PCANC_08331 (Fe2OG dioxygenase domain-containing protein); PCANC_26911 (Uncharacterized protein); PCANC_24520 (Uncharacterized protein); PCANC_10983 (Uncharacterized protein); PCANC_06947 (Fe2OG dioxygenase domain-containing protein) -> TPA1/Ofd1, C-terminal, and Ribosomal small subunit export from nucleus
PCANC_27421 (Hist_deacetyl domain-containing protein); PCANC_16723 (Uncharacterized protein); PCANC_17639 (HDAC_interact domain-containing protein); PCANC_13959 (PHD-type domain-containing protein); PCANC_11163 (Hist_deacetyl domain-containing protein) -> Histone deacetylase domain, and Sds3-like
PCANC_02251 (WD_REPEATS_REGION domain-containing protein); PCANC_26290 (DRIM domain-containing protein); PCANC_22336 (CBF domain-containing protein); PCANC_10423 (Uncharacterized protein); PCANC_04256 (WD_REPEATS_REGION domain-containing protein); PCANC_18165 (Brix domain-containing protein); PCANC_17798 (Nop domain-containing protein); PCANC_22200 (Uncharacterized protein); NAT10 (RNA cytidine acetyltransferase); PCANC_13705 (Fcf2 domain-containing protein); PCANC_15668 (Uncharacterized protein); PCANC_16478 (WD_REPEATS_REGION domain-containing protein); PCANC_12510 (Uncharacterized protein); PCANC_10416 (U3 small nucleolar RNA-associated protein 22); PCANC_14158 (Bms1-type G domain-containing protein); PCANC_11850 (Uncharacterized protein); PCANC_09107 (Uncharacterized protein); PCANC_13579 (BP28CT domain-containing protein); PCANC_13337 (Uncharacterized protein); PCANC_11951 (WD_REPEATS_REGION domain-containing protein); PCANC_13872 (WD_REPEATS_REGION domain-containing protein); PCANC_27254 (S4 RNA-binding domain-containing protein); PCANC_25314 (DRIM domain-containing protein); PCANC_23499 (Uncharacterized protein); PCANC_24104 (WD_REPEATS_REGION domain-containing protein); PCANC_24105 (WD_REPEATS_REGION domain-containing protein); PCANC_06285 (U3 small nucleolar RNA-associated protein 22); PCANC_22347 (Uncharacterized protein); PCANC_25383 (WD_REPEATS_REGION domain-containing protein); PCANC_23048 (Uncharacterized protein); PCANC_21200 (Uncharacterized protein); PCANC_23891 (Uncharacterized protein); PCANC_17210 (Uncharacterized protein); PCANC_02937 (Ribonucloprotein); PCANC_17251 (Brix domain-containing protein); PCANC_08082 (KRR1 small subunit processome component); PCANC_14501 (Uncharacterized protein); PCANC_14376 (WD_REPEATS_REGION domain-containing protein); PCANC_03494 (PINc domain-containing protein); PCANC_09656 (Uncharacterized protein); PCANC_09691 (Bms1-type G domain-containing protein); PCANC_07831 (Nop domain-containing protein); PCANC_12171 (Uncharacterized protein); PCANC_22429 (WD_REPEATS_REGION domain-containing protein); PCANC_08213 (Fcf2 domain-containing protein); PCANC_06293 (Uncharacterized protein); PCANC_11333 (Uncharacterized protein); PCANC_06176 (Uncharacterized protein); PCANC_09152 (BP28CT domain-containing protein); PCANC_04523 (Uncharacterized protein); PCANC_04790 (Uncharacterized protein); PCANC_05280 (CBF domain-containing protein); PCANC_04601 (WD_REPEATS_REGION domain-containing protein); PCANC_02032 (Uncharacterized protein); PCANC_02426 (Uncharacterized protein); PCANC_04130 (Sas10 domain-containing protein); PCANC_00778 (Uncharacterized protein); NAT10-2 (RNA cytidine acetyltransferase); PCANC_00427 (WD_REPEATS_REGION domain-containing protein) -> Small-subunit processome, and Endonucleolytic cleavage in 5-ETS of tricistronic rRNA transcript (SSU-rRNA, 5.8S rRNA, LSU-rRNA)
PCANC_02251 (WD_REPEATS_REGION domain-containing protein); PCANC_22336 (CBF domain-containing protein); PCANC_10423 (Uncharacterized protein); PCANC_04256 (WD_REPEATS_REGION domain-containing protein); PCANC_17798 (Nop domain-containing protein); PCANC_22200 (Uncharacterized protein); NAT10 (RNA cytidine acetyltransferase); PCANC_13705 (Fcf2 domain-containing protein); PCANC_15668 (Uncharacterized protein); PCANC_11850 (Uncharacterized protein); PCANC_09107 (Uncharacterized protein); PCANC_13579 (BP28CT domain-containing protein); PCANC_27254 (S4 RNA-binding domain-containing protein); PCANC_25314 (DRIM domain-containing protein); PCANC_23499 (Uncharacterized protein); PCANC_24105 (WD_REPEATS_REGION domain-containing protein); PCANC_06285 (U3 small nucleolar RNA-associated protein 22); PCANC_23891 (Uncharacterized protein); PCANC_17251 (Brix domain-containing protein); PCANC_08082 (KRR1 small subunit processome component); PCANC_14376 (WD_REPEATS_REGION domain-containing protein); PCANC_03494 (PINc domain-containing protein); PCANC_09656 (Uncharacterized protein); PCANC_09691 (Bms1-type G domain-containing protein); PCANC_12171 (Uncharacterized protein); PCANC_22429 (WD_REPEATS_REGION domain-containing protein); PCANC_06176 (Uncharacterized protein); PCANC_04790 (Uncharacterized protein); PCANC_04601 (WD_REPEATS_REGION domain-containing protein); PCANC_02426 (Uncharacterized protein); PCANC_00778 (Uncharacterized protein); PCANC_00427 (WD_REPEATS_REGION domain-containing protein) -> Small-subunit processome
PCANC_02251 (WD_REPEATS_REGION domain-containing protein); PCANC_22336 (CBF domain-containing protein); PCANC_10423 (Uncharacterized protein); PCANC_04256 (WD_REPEATS_REGION domain-containing protein); PCANC_17798 (Nop domain-containing protein); PCANC_15668 (Uncharacterized protein); PCANC_11850 (Uncharacterized protein); PCANC_09107 (Uncharacterized protein); PCANC_13579 (BP28CT domain-containing protein); PCANC_27254 (S4 RNA-binding domain-containing protein); PCANC_23499 (Uncharacterized protein); PCANC_24105 (WD_REPEATS_REGION domain-containing protein); PCANC_06285 (U3 small nucleolar RNA-associated protein 22); PCANC_23891 (Uncharacterized protein); PCANC_17251 (Brix domain-containing protein); PCANC_08082 (KRR1 small subunit processome component); PCANC_14376 (WD_REPEATS_REGION domain-containing protein); PCANC_03494 (PINc domain-containing protein); PCANC_09691 (Bms1-type G domain-containing protein); PCANC_12171 (Uncharacterized protein); PCANC_22429 (WD_REPEATS_REGION domain-containing protein); PCANC_06176 (Uncharacterized protein); PCANC_04790 (Uncharacterized protein); PCANC_04601 (WD_REPEATS_REGION domain-containing protein); PCANC_02426 (Uncharacterized protein); PCANC_00778 (Uncharacterized protein); PCANC_00427 (WD_REPEATS_REGION domain-containing protein) -> Small-subunit processome
PCANC_02251 (WD_REPEATS_REGION domain-containing protein); PCANC_10423 (Uncharacterized protein); PCANC_04256 (WD_REPEATS_REGION domain-containing protein); PCANC_13579 (BP28CT domain-containing protein); PCANC_06285 (U3 small nucleolar RNA-associated protein 22); PCANC_23891 (Uncharacterized protein); PCANC_14376 (WD_REPEATS_REGION domain-containing protein); PCANC_09691 (Bms1-type G domain-containing protein); PCANC_22429 (WD_REPEATS_REGION domain-containing protein); PCANC_06176 (Uncharacterized protein); PCANC_04790 (Uncharacterized protein); PCANC_04601 (WD_REPEATS_REGION domain-containing protein); PCANC_02426 (Uncharacterized protein) -> t-UTP complex, and Pwp2p-containing subcomplex of 90S preribosome
PCANC_02251 (WD_REPEATS_REGION domain-containing protein); PCANC_04256 (WD_REPEATS_REGION domain-containing protein); PCANC_23891 (Uncharacterized protein); PCANC_14376 (WD_REPEATS_REGION domain-containing protein); PCANC_04790 (Uncharacterized protein); PCANC_04601 (WD_REPEATS_REGION domain-containing protein); PCANC_02426 (Uncharacterized protein) -> t-UTP complex, and Pwp2p-containing subcomplex of 90S preribosome
PCANC_22336 (CBF domain-containing protein); PCANC_15668 (Uncharacterized protein); PCANC_11850 (Uncharacterized protein); PCANC_09107 (Uncharacterized protein); PCANC_27254 (S4 RNA-binding domain-containing protein); PCANC_23499 (Uncharacterized protein); PCANC_08082 (KRR1 small subunit processome component); PCANC_03494 (PINc domain-containing protein); PCANC_12171 (Uncharacterized protein); PCANC_00427 (WD_REPEATS_REGION domain-containing protein) -> Endonucleolytic cleavage in ITS1 to separate SSU-rRNA from 5.8S rRNA and LSU-rRNA from tricistronic rRNA transcript (SSU-rRNA, 5.8S rRNA, LSU-rRNA), and Utp11 protein
PCANC_15668 (Uncharacterized protein); PCANC_27254 (S4 RNA-binding domain-containing protein); PCANC_23499 (Uncharacterized protein); PCANC_08082 (KRR1 small subunit processome component); PCANC_03494 (PINc domain-containing protein) -> Mixed, incl. Utp11 protein, and Sas10/Utp3/C1D family
PCANC_26973 (Hist_deacetyl domain-containing protein); PCANC_22383 (PHD domain-containing protein); PCANC_24921 (SANT domain-containing protein); PCANC_12374 (Uncharacterized protein); PCANC_09597 (Uncharacterized protein) -> Set3 complex, and Histone deacetylase
PCANC_26290 (DRIM domain-containing protein); PCANC_18165 (Brix domain-containing protein); PCANC_16478 (WD_REPEATS_REGION domain-containing protein); PCANC_12510 (Uncharacterized protein); PCANC_10416 (U3 small nucleolar RNA-associated protein 22); PCANC_14158 (Bms1-type G domain-containing protein); PCANC_13337 (Uncharacterized protein); PCANC_11951 (WD_REPEATS_REGION domain-containing protein); PCANC_13872 (WD_REPEATS_REGION domain-containing protein); PCANC_24104 (WD_REPEATS_REGION domain-containing protein); PCANC_22347 (Uncharacterized protein); PCANC_25383 (WD_REPEATS_REGION domain-containing protein); PCANC_23048 (Uncharacterized protein); PCANC_21200 (Uncharacterized protein); PCANC_17210 (Uncharacterized protein); PCANC_02937 (Ribonucloprotein); PCANC_14501 (Uncharacterized protein); PCANC_07831 (Nop domain-containing protein); PCANC_08213 (Fcf2 domain-containing protein); PCANC_06293 (Uncharacterized protein); PCANC_11333 (Uncharacterized protein); PCANC_09152 (BP28CT domain-containing protein); PCANC_04523 (Uncharacterized protein); PCANC_05280 (CBF domain-containing protein); PCANC_02032 (Uncharacterized protein); PCANC_04130 (Sas10 domain-containing protein); NAT10-2 (RNA cytidine acetyltransferase) -> Small-subunit processome, and Helicase
PCANC_26290 (DRIM domain-containing protein); PCANC_16478 (WD_REPEATS_REGION domain-containing protein); PCANC_12510 (Uncharacterized protein); PCANC_10416 (U3 small nucleolar RNA-associated protein 22); PCANC_14158 (Bms1-type G domain-containing protein); PCANC_13337 (Uncharacterized protein); PCANC_11951 (WD_REPEATS_REGION domain-containing protein); PCANC_24104 (WD_REPEATS_REGION domain-containing protein); PCANC_22347 (Uncharacterized protein); PCANC_25383 (WD_REPEATS_REGION domain-containing protein); PCANC_23048 (Uncharacterized protein); PCANC_17210 (Uncharacterized protein); PCANC_02937 (Ribonucloprotein); PCANC_07831 (Nop domain-containing protein); PCANC_06293 (Uncharacterized protein); PCANC_09152 (BP28CT domain-containing protein); PCANC_04523 (Uncharacterized protein); PCANC_05280 (CBF domain-containing protein); PCANC_02032 (Uncharacterized protein); PCANC_04130 (Sas10 domain-containing protein) -> Small-subunit processome
PCANC_16478 (WD_REPEATS_REGION domain-containing protein); PCANC_12510 (Uncharacterized protein); PCANC_10416 (U3 small nucleolar RNA-associated protein 22); PCANC_14158 (Bms1-type G domain-containing protein); PCANC_11951 (WD_REPEATS_REGION domain-containing protein); PCANC_22347 (Uncharacterized protein); PCANC_25383 (WD_REPEATS_REGION domain-containing protein); PCANC_23048 (Uncharacterized protein); PCANC_17210 (Uncharacterized protein); PCANC_06293 (Uncharacterized protein); PCANC_09152 (BP28CT domain-containing protein); PCANC_04523 (Uncharacterized protein); PCANC_05280 (CBF domain-containing protein); PCANC_02032 (Uncharacterized protein); PCANC_04130 (Sas10 domain-containing protein) -> Small-subunit processome
PCANC_16478 (WD_REPEATS_REGION domain-containing protein); PCANC_14158 (Bms1-type G domain-containing protein); PCANC_25383 (WD_REPEATS_REGION domain-containing protein); PCANC_17210 (Uncharacterized protein); PCANC_09152 (BP28CT domain-containing protein) -> t-UTP complex, and 90S preribosome assembly
PCANC_12510 (Uncharacterized protein); PCANC_11951 (WD_REPEATS_REGION domain-containing protein); PCANC_22347 (Uncharacterized protein); PCANC_02032 (Uncharacterized protein); PCANC_04130 (Sas10 domain-containing protein) -> Mixed, incl. Utp11 protein, and Nop14-like family
PCANC_18165 (Brix domain-containing protein); PCANC_13872 (WD_REPEATS_REGION domain-containing protein); PCANC_21200 (Uncharacterized protein); PCANC_14501 (Uncharacterized protein); PCANC_11333 (Uncharacterized protein); NAT10-2 (RNA cytidine acetyltransferase) -> Mixed, incl. Pwp2p-containing subcomplex of 90S preribosome, and Helicase
PCANC_28315 (Uncharacterized protein); PCANC_00231 (RNase_PH domain-containing protein); PCANC_07235 (Uncharacterized protein); PCANC_21938 (RNase_PH domain-containing protein); PCANC_19232 (RNase_PH domain-containing protein); PCANC_09135 (Importin N-terminal domain-containing protein); PCANC_00411 (Uncharacterized protein); PCANC_22411 (RNase_PH domain-containing protein); PCANC_02156 (RNase_PH domain-containing protein); PCANC_11746 (Uncharacterized protein); PCANC_17741 (Uncharacterized protein); PCANC_16126 (Uncharacterized protein); PCANC_08037 (KH_dom_type_1 domain-containing protein); PCANC_08038 (ECR1_N domain-containing protein); PCANC_05614 (Uncharacterized protein); PCANC_05970 (Uncharacterized protein) -> Nuclear exosome (RNase complex)
PCANC_00231 (RNase_PH domain-containing protein); PCANC_07235 (Uncharacterized protein); PCANC_21938 (RNase_PH domain-containing protein); PCANC_19232 (RNase_PH domain-containing protein); PCANC_00411 (Uncharacterized protein); PCANC_02156 (RNase_PH domain-containing protein); PCANC_11746 (Uncharacterized protein); PCANC_17741 (Uncharacterized protein); PCANC_16126 (Uncharacterized protein); PCANC_08037 (KH_dom_type_1 domain-containing protein); PCANC_05614 (Uncharacterized protein) -> U4 snRNA 3-end processing, and S1 domain
PCANC_00231 (RNase_PH domain-containing protein); PCANC_19232 (RNase_PH domain-containing protein); PCANC_00411 (Uncharacterized protein); PCANC_02156 (RNase_PH domain-containing protein); PCANC_11746 (Uncharacterized protein); PCANC_05614 (Uncharacterized protein) -> Polyadenylation-dependent mRNA catabolic process
PCANC_24784 (U3 small nucleolar RNA-associated protein 25); PCANC_22773 (Uncharacterized protein); PCANC_16477 (NUC153 domain-containing protein); PCANC_19096 (Uncharacterized protein); PCANC_20162 (Sas10 domain-containing protein); PCANC_00838 (Uncharacterized protein); PCANC_26211 (Helicase C-terminal domain-containing protein); PCANC_23226 (U3 small nucleolar RNA-associated protein 25); PCANC_14016 (Uncharacterized protein); PCANC_19579 (Uncharacterized protein); PCANC_17127 (Uncharacterized protein); PCANC_03526 (RNA helicase); PCANC_08170 (Uncharacterized protein); PCANC_01508 (MI domain-containing protein); PCANC_07547 (Uncharacterized protein) -> Mixed, incl. rRNA biogenesis protein RRP36, and U3 small nucleolar RNA-associated protein 25
PCANC_20162 (Sas10 domain-containing protein); PCANC_26211 (Helicase C-terminal domain-containing protein); PCANC_14016 (Uncharacterized protein); PCANC_17127 (Uncharacterized protein); PCANC_08170 (Uncharacterized protein); PCANC_07547 (Uncharacterized protein) -> Mixed, incl. Sas10/Utp3/C1D, and DEAD-box helicase, OB fold
PCANC_16477 (NUC153 domain-containing protein); PCANC_00838 (Uncharacterized protein); PCANC_23226 (U3 small nucleolar RNA-associated protein 25); PCANC_19579 (Uncharacterized protein); PCANC_03526 (RNA helicase); PCANC_01508 (MI domain-containing protein) -> Mixed, incl. NUC153 domain, and Box C/D RNA binding
PCANC_24746 (Uncharacterized protein); PCANC_19499 (Uncharacterized protein); PCANC_18892 (RIO domain-containing protein); PCANC_16067 (rRNA adenine N(6)-methyltransferase); PCANC_23227 (Uncharacterized protein); PCANC_21034 (Uncharacterized protein); PCANC_20749 (20S-pre-rRNA D-site endonuclease NOB1); PCANC_06821 (Uncharacterized protein); PCANC_07872 (Uncharacterized protein); PCANC_12360 (Uncharacterized protein); PCANC_19899 (rRNA adenine N(6)-methyltransferase); PCANC_07873 (Uncharacterized protein); PCANC_04087 (RIO domain-containing protein); PCANC_00902 (Uncharacterized protein) -> Preribosome, small subunit precursor, and rRNA (guanine-N7)-methylation
PCANC_24746 (Uncharacterized protein); PCANC_19499 (Uncharacterized protein); PCANC_23227 (Uncharacterized protein); PCANC_20749 (20S-pre-rRNA D-site endonuclease NOB1); PCANC_06821 (Uncharacterized protein) -> Ribosomal small subunit export from nucleus, and Endonucleolytic cleavage to generate mature 3-end of SSU-rRNA from (SSU-rRNA, 5.8S rRNA, LSU-rRNA)
PCANC_15533 (Uncharacterized protein); PCANC_13965 (Uncharacterized protein); PCANC_11730 (Uncharacterized protein); PCANC_11427 (GATA-type domain-containing protein); PCANC_08864 (GATA-type domain-containing protein) -> Transcription factor GATA, and Arb2 domain
PCANC_18892 (RIO domain-containing protein); PCANC_16067 (rRNA adenine N(6)-methyltransferase); PCANC_12360 (Uncharacterized protein); PCANC_07873 (Uncharacterized protein); PCANC_00902 (Uncharacterized protein) -> Mixed, incl. Rio2, N-terminal, and Ribosomal RNA adenine dimethylase
PCANC_27170 (Uncharacterized protein); PCANC_01037 (60S ribosome subunit biogenesis protein NIP7); ERB1 (Ribosome biogenesis protein ERB1); PCANC_27463 (Uncharacterized protein); PCANC_20719 (Uncharacterized protein); YTM1 (Ribosome biogenesis protein YTM1); PCANC_11013 (Brix domain-containing protein); PCANC_21638 (ATP-dependent RNA helicase DBP10); PCANC_18145 (Uncharacterized protein); PCANC_17073 (SAM_MT_RSMB_NOP domain-containing protein); PCANC_13466 (Uncharacterized protein); PCANC_04156 (Uncharacterized protein); PCANC_15512 (SAM_MT_RSMB_NOP domain-containing protein); PCANC_11799 (Brix domain-containing protein); PCANC_10896 (FtsJ domain-containing protein); PCANC_11994 (Uncharacterized protein); PCANC_00861 (TRASH domain-containing protein); PCANC_12676 (RNA helicase); PCANC_01917 (Ribosome assembly factor mrt4); PCANC_22545 (Brix domain-containing protein); PCANC_06320 (Uncharacterized protein); PCANC_12617 (Uncharacterized protein); PCANC_08336 (Uncharacterized protein); PCANC_07327 (Helicase C-terminal domain-containing protein); PCANC_02926 (Uncharacterized protein); PCANC_08629 (Uncharacterized protein); SPB1 (AdoMet-dependent rRNA methyltransferase SPB1); PCANC_20962 (Uncharacterized protein); PCANC_17275 (Uncharacterized protein); ERB1-2 (Ribosome biogenesis protein ERB1); YTM1-2 (Ribosome biogenesis protein YTM1); PCANC_16457 (CP-type G domain-containing protein); PCANC_17906 (Brix domain-containing protein); PCANC_02741 (Uncharacterized protein); PCANC_22178 (Nucleolar GTP-binding protein 1); PCANC_19388 (Uncharacterized protein); PCANC_08535 (Uncharacterized protein); PCANC_09900 (ATP-dependent RNA helicase DBP10); PCANC_08632 (Uncharacterized protein); NOP7 (Pescadillo homolog); PCANC_13418 (Uncharacterized protein); PCANC_06131 (FtsJ domain-containing protein); PCANC_10216 (Uncharacterized protein); PCANC_26980 (Uncharacterized protein); PCANC_06953 (Uncharacterized protein); PCANC_14312 (RRM domain-containing protein); PCANC_01935 (RNA helicase); PCANC_00404 (Protein MAK16); PCANC_10256 (SAM_MT_RSMB_NOP domain-containing protein); PCANC_05194 (Uncharacterized protein); PCANC_03275 (Uncharacterized protein); PCANC_05115 (Uncharacterized protein); PCANC_02812 (Helicase ATP-binding domain-containing protein); PCANC_01892 (Uncharacterized protein); PCANC_00577 (CBF domain-containing protein); PCANC_00047 (Uncharacterized protein) -> Preribosome, large subunit precursor, and ATP-dependent RNA helicase DEAD-box, conserved site
PCANC_27170 (Uncharacterized protein); PCANC_01037 (60S ribosome subunit biogenesis protein NIP7); ERB1 (Ribosome biogenesis protein ERB1); PCANC_27463 (Uncharacterized protein); PCANC_20719 (Uncharacterized protein); YTM1 (Ribosome biogenesis protein YTM1); PCANC_11013 (Brix domain-containing protein); PCANC_21638 (ATP-dependent RNA helicase DBP10); PCANC_18145 (Uncharacterized protein); PCANC_17073 (SAM_MT_RSMB_NOP domain-containing protein); PCANC_13466 (Uncharacterized protein); PCANC_04156 (Uncharacterized protein); PCANC_15512 (SAM_MT_RSMB_NOP domain-containing protein); PCANC_11799 (Brix domain-containing protein); PCANC_10896 (FtsJ domain-containing protein); PCANC_11994 (Uncharacterized protein); PCANC_00861 (TRASH domain-containing protein); PCANC_12676 (RNA helicase); PCANC_01917 (Ribosome assembly factor mrt4); PCANC_22545 (Brix domain-containing protein); PCANC_06320 (Uncharacterized protein); PCANC_12617 (Uncharacterized protein); PCANC_08336 (Uncharacterized protein); PCANC_02926 (Uncharacterized protein); PCANC_08629 (Uncharacterized protein); SPB1 (AdoMet-dependent rRNA methyltransferase SPB1); PCANC_20962 (Uncharacterized protein); PCANC_17275 (Uncharacterized protein); ERB1-2 (Ribosome biogenesis protein ERB1); YTM1-2 (Ribosome biogenesis protein YTM1); PCANC_16457 (CP-type G domain-containing protein); PCANC_17906 (Brix domain-containing protein); PCANC_02741 (Uncharacterized protein); PCANC_22178 (Nucleolar GTP-binding protein 1); PCANC_19388 (Uncharacterized protein); PCANC_08535 (Uncharacterized protein); NOP7 (Pescadillo homolog); PCANC_13418 (Uncharacterized protein); PCANC_06131 (FtsJ domain-containing protein); PCANC_10216 (Uncharacterized protein); PCANC_06953 (Uncharacterized protein); PCANC_14312 (RRM domain-containing protein); PCANC_01935 (RNA helicase); PCANC_00404 (Protein MAK16); PCANC_10256 (SAM_MT_RSMB_NOP domain-containing protein); PCANC_03275 (Uncharacterized protein); PCANC_05115 (Uncharacterized protein); PCANC_02812 (Helicase ATP-binding domain-containing protein); PCANC_01892 (Uncharacterized protein); PCANC_00577 (CBF domain-containing protein); PCANC_00047 (Uncharacterized protein) -> Preribosome, large subunit precursor, and 16S rRNA methyltransferase RsmB/F
PCANC_27170 (Uncharacterized protein); PCANC_01037 (60S ribosome subunit biogenesis protein NIP7); ERB1 (Ribosome biogenesis protein ERB1); PCANC_27463 (Uncharacterized protein); PCANC_20719 (Uncharacterized protein); YTM1 (Ribosome biogenesis protein YTM1); PCANC_21638 (ATP-dependent RNA helicase DBP10); PCANC_18145 (Uncharacterized protein); PCANC_17073 (SAM_MT_RSMB_NOP domain-containing protein); PCANC_13466 (Uncharacterized protein); PCANC_04156 (Uncharacterized protein); PCANC_15512 (SAM_MT_RSMB_NOP domain-containing protein); PCANC_10896 (FtsJ domain-containing protein); PCANC_00861 (TRASH domain-containing protein); PCANC_12676 (RNA helicase); PCANC_01917 (Ribosome assembly factor mrt4); PCANC_22545 (Brix domain-containing protein); PCANC_06320 (Uncharacterized protein); PCANC_12617 (Uncharacterized protein); PCANC_08336 (Uncharacterized protein); PCANC_02926 (Uncharacterized protein); PCANC_08629 (Uncharacterized protein); SPB1 (AdoMet-dependent rRNA methyltransferase SPB1); PCANC_20962 (Uncharacterized protein); PCANC_17275 (Uncharacterized protein); ERB1-2 (Ribosome biogenesis protein ERB1); YTM1-2 (Ribosome biogenesis protein YTM1); PCANC_16457 (CP-type G domain-containing protein); PCANC_17906 (Brix domain-containing protein); PCANC_02741 (Uncharacterized protein); PCANC_22178 (Nucleolar GTP-binding protein 1); NOP7 (Pescadillo homolog); PCANC_13418 (Uncharacterized protein); PCANC_06131 (FtsJ domain-containing protein); PCANC_10216 (Uncharacterized protein); PCANC_06953 (Uncharacterized protein); PCANC_14312 (RRM domain-containing protein); PCANC_01935 (RNA helicase); PCANC_00404 (Protein MAK16); PCANC_10256 (SAM_MT_RSMB_NOP domain-containing protein); PCANC_03275 (Uncharacterized protein); PCANC_02812 (Helicase ATP-binding domain-containing protein); PCANC_01892 (Uncharacterized protein); PCANC_00577 (CBF domain-containing protein); PCANC_00047 (Uncharacterized protein) -> Preribosome, large subunit precursor, and 16S rRNA methyltransferase RsmB/F
